Pathogenic Escherichia coli infection - Serratia grimesii
KEGG pathway sgri05130
Organism: Serratia grimesii (Prokaryotes > Bacteria > Enterobacteria > Serratia)
Derived from the reference map by orthology, which does not show that the pathway is active here.
Only part of this genome's gene assignments is listed here.
Class: Human Diseases > Infectious disease: bacterial

Genes:
- gapA (SGBXF1_02773): glyceraldehyde 3-phosphate dehydrogenase (phosphorylating) [K00134; EC 1.2.1.12]
- gap1 (SGBXF1_03149): glyceraldehyde 3-phosphate dehydrogenase (phosphorylating) [K00134; EC 1.2.1.12]
